Tetrahydrofolate biosynthesis in Mesorhizobium australicum WSM2073

Class: Cofactor biosynthesis. Proteins placed by automatic annotation (unreviewed entries).

Sub-pathway: 2-amino-4-hydroxy-6-hydroxymethyl-7,8-dihydropteridine diphosphate from 7,8-dihydroneopterin triphosphate
Step 3 of 4: dihydroneopterin aldolase (EC 4.1.2.25). Genes: Mesau_02871 (L0KMN2), Mesau_03912 (L0KQ92)
  7,8-dihydroneopterin = 6-hydroxymethyl-7,8-dihydropterin + glycolaldehyde [RHEA:10540]

Sub-pathway: 7,8-dihydrofolate from 2-amino-4-hydroxy-6-hydroxymethyl-7,8-dihydropteridine diphosphate and 4-aminobenzoate
Step 1 of 2: dihydropteroate synthase (EC 2.5.1.15). Genes: Mesau_03911 (L0KLE5)
  (7,8-dihydropterin-6-yl)methyl diphosphate + 4-aminobenzoate = 7,8-dihydropteroate + diphosphate [RHEA:19949]
Step 2 of 2: tetrahydrofolate synthase (EC 6.3.2.17). Genes: Mesau_00398 (L0KFR0)
  (6S)-5,6,7,8-tetrahydrofolyl-(gamma-L-Glu)(n) + L-glutamate + ATP = (6S)-5,6,7,8-tetrahydrofolyl-(gamma-L-Glu)(n+1) + ADP + phosphate + H(+) [RHEA:10580]

Sub-pathway: 5,6,7,8-tetrahydrofolate from 7,8-dihydrofolate
Step 1 of 1: dihydrofolate reductase (EC 1.5.1.3). Genes: Mesau_03488 (L0KL74)
  (6S)-5,6,7,8-tetrahydrofolate + NADP(+) = 7,8-dihydrofolate + NADPH + H(+) [RHEA:15009]

Not placed at a step:
Other members. Genes: Mesau_03913 (L0KQH8)
